Carbohydrate metabolism > sucrose metabolism > degradation > fructose kinase
Utricularia gibba, MapMan bin assignment (PLAZA 5.0)

Identifier: 3.1.4.4
Parent bin: Carbohydrate metabolism > sucrose metabolism > degradation

Genes assigned to this bin (6):
unitig_0.g2396, unitig_0.g481, unitig_18.g30051, unitig_578.g16258, unitig_60.g25537, unitig_8.g4807
